# Phytohormone action > abscisic acid > perception and signalling > receptor activities > cytoplasm-localized receptor complex > receptor component PYL/RCAR

Organism: Setaria viridis
Source: MapMan bin assignment (PLAZA 5.0)

Genes assigned to this bin (8):
- LOC117835880 (abscisic acid receptor PYL4)
- LOC117837407 (abscisic acid receptor PYL10)
- LOC117847634 (abscisic acid receptor PYL4)
- LOC117850185 (abscisic acid receptor PYL3)
- LOC117850197 (abscisic acid receptor PYL5)
- LOC117851973 (abscisic acid receptor PYL9)
- LOC117859221 (abscisic acid receptor PYL5)
- LOC117865348 (abscisic acid receptor PYL9)

Identifier: 11.1.2.1.1.1
Parent bin: Phytohormone action > abscisic acid > perception and signalling > receptor activities > cytoplasm-localized receptor complex
